Gluconeogenesis in Cupriavidus alkaliphilus

Class: Carbohydrate biosynthesis. Proteins placed by automatic annotation (unreviewed entries).

Member: phosphoenolpyruvate carboxykinase (GTP) (EC 4.1.1.32). Genes: pckG (FHX61_004859, A0A7W4VEK7)
  oxaloacetate + GTP = phosphoenolpyruvate + GDP + CO2 [RHEA:10388]
Member: pyruvate, water dikinase (EC 2.7.9.2). Genes: FHX61_001178 (A0A1C3UGT6)
  pyruvate + ATP + H2O = phosphoenolpyruvate + AMP + phosphate + 2 H(+) [RHEA:11364]
Member: glucose-6-phosphate isomerase (EC 5.3.1.9). Genes: pgi (FHX61_002501, A0A7W4VB73), pgi (FHX61_005416, A0A7W4VGV1)
  alpha-D-glucose 6-phosphate = beta-D-fructose 6-phosphate [RHEA:11816]
Member: triose-phosphate isomerase (EC 5.3.1.1). Genes: tpiA (FHX61_002988, A0A7W4VCE7)
  D-glyceraldehyde 3-phosphate = dihydroxyacetone phosphate [RHEA:18585]
Member: pyruvate carboxylase (EC 6.4.1.1). Genes: FHX61_002805 (A0A7W4VAQ1)
  hydrogencarbonate + pyruvate + ATP = oxaloacetate + ADP + phosphate + H(+) [RHEA:20844]
